A KEGG organism pathway
Organism: Bacteroides stercoris (Prokaryotes > Bacteria > Bacteroidota > Bacteroides)
The steps and any description are KEGG's general ones. This genome's genes are matched to them by orthology.

## Reactions
  beta-Alanine => Pantothenate. ATP + (R)-Pantoate + beta-Alanine <=> AMP + Diphosphate + Pantothenate (R02473, EC 6.3.2.1). Catalysed by pantoate--beta-alanine ligase: panC (K6V31_14720).
  L-Aspartate => beta-Alanine. L-Aspartate <=> beta-Alanine + CO2 (R00489, EC 4.1.1.11, 4.1.1.15). Catalysed by aspartate 1-decarboxylase: K6V31_14725; glutamate decarboxylase: K6V31_04350.

## Compounds on the reference map, across all species
Acetyl-CoA; L-Aspartate; Malonyl-CoA; beta-Alanine; Propanoyl-CoA; Uracil; L-Histidine; 3-Oxopropanoate; Spermidine; 4-Aminobutanoate; Malonate; Carnosine; 5,6-Dihydrouracil; 4-Aminobutyraldehyde; Spermine; Propynoate; Pantothenate; Propenoyl-CoA; 1,3-Diaminopropane; 3-Hydroxypropanoate; N-Acetyl-beta-alanine; beta-Alanyl-N(pi)-methyl-L-histidine; beta-Alanyl-CoA; 3-Ureidopropionate; D-4'-Phosphopantothenate; Quinolinate; beta-Alanyl-L-arginine; beta-Alanyl-L-lysine; 3-Aminopropanal; 3-Hydroxypropionyl-CoA; beta-Nitropropanoate; 3-Aminopropiononitrile

Name of this pathway: beta-Alanine metabolism - Bacteroides stercoris
KEGG pathway bste00410
Class: Metabolism > Metabolism of other amino acids

## Related pathways
  Fatty acid biosynthesis; Pyrimidine metabolism; Alanine, aspartate and glutamate metabolism; Arginine and proline metabolism; Cyanoamino acid metabolism; Propanoate metabolism; Pantothenate and CoA biosynthesis
